Purine catabolism in Pseudomonas aeruginosa MPAO1 P2
Subsystem of AGORA2 Pseudomonas aeruginosa MPAO1 P2, a genome-scale metabolic model of Pseudomonas aeruginosa MPAO1 P2, version 2.01. It holds 17 reactions and 32 genes.
Reactions are grouped by the subsystem they have in other AGORA2 strains.

reaction | equation | compartment | EC | gene rule | PMID
5AIZCDC: 5aizc decarboxylase | 5-amino-1-(5-phospho-D-ribosyl)imidazole-4-carboxylate + H+ → 5-amino-1-(5-phospho-D-ribosyl)imidazole + CO2 | cytoplasm | 4.1.1.21 | (O1Q_RS44365 and O1Q_RS44370) or O1Q_RS44370 or O1Q_RS44365 | -
ADA: Adenosine Deaminase | Adenosine + H2O + H+ → Inosine + Ammonium | cytoplasm | 3.5.4.4 | WP_003112641.1 or O1Q_RS37290 | -
PUNP5: Purine-Nucleoside Phosphorylase (Inosine) | Inosine + phosphate ⇌ Hypoxanthine + alpha-D-Ribose 1-phosphate | cytoplasm | 2.4.2.1, 2.4.2.15 | O1Q_RS41460 | -
PUNP6: Purine-Nucleoside Phosphorylase (Deoxyinosine) | Deoxyinosine + phosphate ⇌ 2-Deoxy-D-ribose 1-phosphate + Hypoxanthine | cytoplasm | 2.4.2.1, 2.4.2.4 | O1Q_RS41460 | -
PUNP2: Purine-Nucleoside Phosphorylase (Deoxyadenosine) | 2-deoxyadenosine + phosphate ⇌ 2-Deoxy-D-ribose 1-phosphate + Adenine | cytoplasm | 2.4.2.1 | O1Q_RS41460 | -
PUNP4: Purine-Nucleoside Phosphorylase (Deoxyguanosine) | Deoxyguanosine + phosphate ⇌ 2-Deoxy-D-ribose 1-phosphate + Guanine | cytoplasm | 2.4.2.1, 2.4.2.4 | O1Q_RS41460 | -
GUAD: Guanine Deaminase | Guanine + H2O + H+ → Ammonium + Xanthine | cytoplasm | 3.5.4.3 | WP_003101232.1 or O1Q_RS51875 or WP_003114680.1 or O1Q_RS53945 or O1Q_RS37265 or O1Q_RS37290 or WP_003112641.1 | -
XPPT: xanthine phosphoribosyltransferase | 5-Phospho-alpha-D-ribose 1-diphosphate + Xanthine → Diphosphate + Xanthosine 5-phosphate | cytoplasm | 2.4.2.22, 2.4.2.8 | O1Q_RS36325 or WP_003099341.1 or O1Q_RS41570 or WP_003110452.1 | -
r0502: Xanthine:NAD+ Oxidoreductase | H2O + NAD+ + Xanthine → H+ + NADH + Urate | cytoplasm | 1.17.1.4 | O1Q_RS53685 or (O1Q_RS53930 and O1Q_RS53935 and O1Q_RS53930) | -
URAOX: urate[c]:oxygen oxidoreductase | H2O + O2 + Urate → 5-Hydroxyisourate + Hydrogen peroxide | cytoplasm | 1.7.3.3 | WP_003089494.1 | -
5HISAH: 5-Hydroxyisourate amidohydrolase | 5-Hydroxyisourate + H2O ⇌ 5-Hydroxy-2-oxo-4-ureido-2,5-dihydro-1H-imidazole-5-carboxylate + H+ | cytoplasm | - | O1Q_RS32080 or WP_003112889.1 or O1Q_RS52680 or O1Q_RS43605 or WP_003097095.1 | -
PUNP3: Purine-Nucleoside Phosphorylase (Guanosine) | Guanosine + phosphate ⇌ Guanine + alpha-D-Ribose 1-phosphate | cytoplasm | 2.4.2.1, 2.4.2.15 | O1Q_RS41460 | -
ADNUC: adenosine hydrolase | Adenosine + H2O → Adenine + D-ribose | cytoplasm | 3.2.2.8 | O1Q_RS37270 or O1Q_RS52835 or WP_003099900.1 | -
ALLTAH: Allantoate amidinohydrolase | allantoate + H2O ⇌ (-)-Ureidoglycolate + Urea | cytoplasm | 3.5.3.4 | WP_003114681.1 or O1Q_RS53975 or WP_003113438.1 | -
URDGLYAH: Ureidoglycine aminohydrolase | H2O + Ureidoglycine ⇌ Ammonium + (-)-Ureidoglycolate | cytoplasm | 3.5.3.26 | WP_003104504.1 or O1Q_RS54125 | -
NTD11: 5-Nucleotidase (IMP) | H2O + IMP → Inosine + phosphate | cytoplasm | 3.1.3.5, 3.1.3.99 | WP_003114659.1 | -
UICH: 5-Ureido-4-imidazole carboxylate hydrolase | 5-Ureido-4-imidazole carboxylate + H2O + 2 H+ ⇌ 4-Amino-5-imidazolecarboxylic acid + CO2 + Ammonium | cytoplasm | - | WP_003104504.1 or O1Q_RS54125 | -

Genes: O1Q_RS44365, O1Q_RS44370, O1Q_RS32080, WP_003112889.1, O1Q_RS52680, O1Q_RS43605, WP_003097095.1, WP_003112641.1, O1Q_RS37290, O1Q_RS37270, O1Q_RS52835, WP_003099900.1, WP_003114681.1, O1Q_RS53975, WP_003113438.1, WP_003101232.1, O1Q_RS51875, WP_003114680.1, O1Q_RS53945, O1Q_RS37265, WP_003114659.1, O1Q_RS41460, WP_003104504.1, O1Q_RS54125, WP_003089494.1, O1Q_RS36325, WP_003099341.1, O1Q_RS41570, WP_003110452.1, O1Q_RS53685, O1Q_RS53930, O1Q_RS53935